Organism: Rattus norvegicus (translated from human by orthology)

Regulation collected from pathway and interaction resources:
- A6J4Y5 activates [this gene product] [CellChatDB, CellPhoneDB, CellTalkDB, EMBRACE, Fantom5, HINT, HPMR, HPRD, ICELLNET, InnateDB, IntAct, KEGG, Lit-BM-17, Ramilowski2015, SIGNOR, STRING, Wang, connectomeDB2020, iTALK; PMID 1052099510520990, 27533782, 10520995, 26633812, 20727575, 17671519]
- Marchf9 inhibits [this gene product] [SIGNOR; PMID 19457934]
- Sema6d acts on [this gene product] [Cellinker; PMID 26633812]
- Foxp3 regulates transcription of [this gene product] [HTRIdb; PMID 20554955]

Target: Plxnc1
Identifier: D4A7M0